Hexose metabolism in Phyllobacterium endophyticum

Class: Carbohydrate metabolism. Proteins placed by automatic annotation (unreviewed entries).

Member: aldose 1-epimerase (EC 5.1.3.3). Genes: CU100_19565 (A0A2P7ANQ9), CU100_08080 (A0A2P7AU03)
  alpha-D-glucose = beta-D-glucose [RHEA:10264]
